# Protein homeostasis > ubiquitin-proteasome system > ubiquitin-fold protein conjugation > Cullin-based ubiquitylation complexes > CUL4-DDB1 E3 ubiquitin ligase complexes > COP10-DET1 module > E2 conjugating enzyme variant component COP10

Organism: Physcomitrium patens
Source: MapMan bin assignment (PLAZA 5.0)

Genes assigned to this bin (2):
- LOC112275948 (uncharacterized LOC112275948)
- LOC112276940 (uncharacterized LOC112276940)

Identifier: 19.2.2.8.3.3.1
Parent bin: Protein homeostasis > ubiquitin-proteasome system > ubiquitin-fold protein conjugation > Cullin-based ubiquitylation complexes > CUL4-DDB1 E3 ubiquitin ligase complexes > COP10-DET1 module
